Pathway: Toll-like receptor signaling pathway - Bidens hawaiensis
KEGG pathway bhw04620
Organism: Bidens hawaiensis (Eukaryotes > Plants > Eudicots > Daisy family)
Projected from a reference pathway through KEGG orthologs, so not all of it need apply to this organism.
Only part of this genome's gene assignments is listed here.
Class: Organismal Systems > Immune system

Specific families of pattern recognition receptors are responsible for detecting microbial pathogens and generating innate immune responses. Toll-like receptors (TLRs) are membrane-bound receptors identified as homologs of Toll in Drosophila. Mammalian TLRs are expressed on innate immune cells, such as macrophages and dendritic cells, and respond to the membrane components of Gram-positive or Gram-negative bacteria. Pathogen recognition by TLRs provokes rapid activation of innate immunity by inducing production of proinflammatory cytokines and upregulation of costimulatory molecules. TLR signaling pathways are separated into two groups: a MyD88-dependent pathway that leads to the production of proinflammatory cytokines with quick activation of NF-{kappa}B and MAPK, and a MyD88-independent pathway associated with the induction of IFN-beta and IFN-inducible genes, and maturation of dendritic cells with slow activation of NF-{kappa}B and MAPK.

## Genes
  143557986: mitogen-activated protein kinase homolog NTF6-like [K04371; EC 2.7.11.24]
  143592026: mitogen-activated protein kinase homolog NTF6-like [K04371; EC 2.7.11.24]
  143609430: mitogen-activated protein kinase homolog NTF6-like [K04371; EC 2.7.11.24]
  143619760: mitogen-activated protein kinase homolog NTF6-like [K04371; EC 2.7.11.24]
  143560258: putative BPI/LBP family protein At1g04970 isoform X1 [K05399]
  143569022: putative BPI/LBP family protein At1g04970 [K05399]
  143592418: putative BPI/LBP family protein At1g04970 [K05399]
  143606057: putative BPI/LBP family protein At1g04970 [K05399]
  143609471: putative BPI/LBP family protein At1g04970 [K05399]
